A KEGG organism pathway
Organism: Mycolicibacterium hassiacum (Prokaryotes > Bacteria > Actinomycetota > Mycolicibacterium)
Derived from the reference map by orthology, which does not show that the pathway is active here.

Reactions:
Benzoyl phosphate => Benzoate. Benzoyl phosphate + H2O <=> Benzoate + Orthophosphate (R01421, EC 3.6.1.7). Catalysed by acylphosphatase: acyP (MHAS_00980).
Crotonoyl-CoA => (S)-3-Hydroxybutanoyl-CoA. (S)-3-Hydroxybutanoyl-CoA <=> Crotonoyl-CoA + H2O (R03026, EC 4.2.1.17). Catalysed by enoyl-CoA hydratase: MHAS_00905, MHAS_01117, MHAS_02122, echA8_12 (MHAS_03255).
Thiobenzamide => Thiobenzamide S-oxide. Thiobenzamide + Oxygen + NADPH + H+ <=> Thiobenzamide S-oxide + NADP+ + H2O (R07836, EC 1.14.13.-). Catalysed by monooxygenase: ethA_2 (MHAS_04452).
Thiobenzamide S-oxide => Thiobenzamide S,S-dioxide. Thiobenzamide S-oxide + NADPH + H+ + Oxygen <=> Thiobenzamide S,S-dioxide + NADP+ + H2O (R07837, EC 1.14.13.-). Catalysed by monooxygenase: ethA_2.
Benzonitrile => Benzamide. Benzonitrile + H2O <=> Benzamide (R05596, EC 4.2.1.84). Catalysed by nitrile hydratase subunit alpha: MHAS_00093; nitrile hydratase subunit beta: MHAS_00092.
Benzamide => Benzoate. Benzamide + H2O <=> Benzoate + Ammonia (R05590, EC 3.5.1.4). Catalysed by amidase: aam (MHAS_01045), amiA2 (MHAS_01371), amiC_2 (MHAS_02538), amiB2 (MHAS_02786), nylA (MHAS_04334).

The pathway described above: Aminobenzoate degradation - Mycolicibacterium hassiacum
KEGG pathway mhas00627
Class: Metabolism > Xenobiotics biodegradation and metabolism
